UMP biosynthesis via salvage pathway in Acetitomaculum ruminis DSM 5522

Class: Pyrimidine metabolism. Proteins placed by automatic annotation (unreviewed entries).

Sub-pathway: UMP from uracil
Step 1 of 1: uracil phosphoribosyltransferase (EC 2.4.2.9). Genes: upp (SAMN05216249_11131, A0A1I0YRV5)
  UMP + diphosphate = 5-phospho-alpha-D-ribose 1-diphosphate + uracil [RHEA:13017]
